7-cyano-7-deazaguanine biosynthesis in Polaribacter irgensii 23-P

Class: Purine metabolism. Proteins placed by automatic annotation (unreviewed entries).

Member: 6-carboxytetrahydropterin synthase (EC 4.1.2.50). Genes: PI23P_04732 (A4BXT3), PI23P_10615 (A4C0Y2)
  7,8-dihydroneopterin 3'-triphosphate + H2O = 6-carboxy-5,6,7,8-tetrahydropterin + triphosphate + acetaldehyde + 2 H(+) [RHEA:27966]
Member: 7-carboxy-7-deazaguanine synthase (EC 4.3.99.3). Genes: queE (PI23P_12842, A4C271)
  6-carboxy-5,6,7,8-tetrahydropterin + H(+) = 7-carboxy-7-carbaguanine + NH4(+) [RHEA:27974]
